Organism: Ascaris lumbricoides. Proteins placed by automatic annotation (unreviewed entries).

Other members. Genes: A0A0M3I3F7

Pathway: isopentenyl diphosphate biosynthesis via mevalonate pathway (isoprenoid biosynthesis) in Ascaris lumbricoides.
